# Xylene degradation - Sporomusa termitida
KEGG pathway sted00622
Organism: Sporomusa termitida (Prokaryotes > Bacteria > other Bacillota > Sporomusa)
Derived from the reference map by orthology, which does not show that the pathway is active here.
Class: Metabolism > Xenobiotics biodegradation and metabolism

Reactions:
* 2-Hydroxy-2,4-pentadienoate => 4-Hydroxy-2-oxopentanoate. 2-Hydroxy-2,4-pentadienoate + H2O <=> 4-Hydroxy-2-oxopentanoate (R02601, EC 4.2.1.80). Catalysed by 2-keto-4-pentenoate hydratase: tesE (SPTER_36980).
* 4-Hydroxy-2-oxopentanoate => Pyruvate + Acetaldehyde. Acetaldehyde + Pyruvate <=> 4-Hydroxy-2-oxopentanoate (R00750, EC 4.1.3.39). Catalysed by 4-hydroxy-2-oxovalerate/4-hydroxy-2-oxohexanoate aldolase: SPTER_03000, bphI (SPTER_36960).
* Acetaldehyde <=> Acetyl-CoA. Acetaldehyde + CoA + NAD+ <=> Acetyl-CoA + NADH + H+ (R00228, EC 1.2.1.10). Catalysed by acetaldehyde/propanal dehydrogenase: bphJ_1 (SPTER_02990), bphJ_2 (SPTER_36970).
* 2-Hydroxy-5-methyl-cis,cis-muconate <=> 2-Oxo-5-methyl-cis-muconate (R05389, EC 5.3.2.6). Catalysed by 4-oxalocrotonate tautomerase: SPTER_06180, ywhB (SPTER_19820).
* 4-Hydroxy-2-oxohexanoic acid => Pyruvate + Propanal. Propanal + Pyruvate <=> 4-Hydroxy-2-oxohexanoic acid (R05298, EC 4.1.3.43). Catalysed by 4-hydroxy-2-oxovalerate/4-hydroxy-2-oxohexanoate aldolase: SPTER_03000, bphI.
* Propanal <=> Propanoyl-CoA. Propanal + NAD+ + CoA <=> Propanoyl-CoA + NADH + H+ (R09097, EC 1.2.1.87). Catalysed by acetaldehyde/propanal dehydrogenase: bphJ_1, bphJ_2.
